Glucan Metabolism in Maribacter antarcticus DSM 21422
Subsystem of EMBL GEMs Maribacter antarcticus DSM 21422, a genome-scale metabolic model of Maribacter antarcticus DSM 21422. It holds 5 reactions and 3 genes.
The model file names no subsystems; reactions are grouped by the subsystem or pathway that their identifiers have in BiGG, VMH, KEGG or MetaCyc, so a group may be only a fragment of its pathway.

1. Glucan hydrolysis by beta-1,4- and beta-1,3 glucosidase
   3 H2O + Beta-1,3/1,4-glucan (Barley, n=4, Glc beta1->3,4 Glc) => 4 D-Glucose  (cytosol)
   Genes: WP_027075599.1 or WP_036196315.1

2. Glucan hydrolysis by beta-1,4- and beta-1,3 glucosidase
   5 H2O + Beta-1,3/1,4-glucan (Barley, n=6, Glc beta1->3,4 Glc) => 6 D-Glucose  (cytosol)
   Genes: WP_027075599.1 or WP_036196315.1

3. Glucan hydrolysis by beta-1,4- and beta-1,3 glucosidase
   249 H2O + Beta-1,3/1,4-glucan (Barley, n=1500, Glc beta1->3,4 Glc) => 250 Beta-1,3/1,4-glucan (Barley, n=6, Glc beta1->3,4 Glc)  (extracellular space)
   Genes: WP_027077324.1

4. Glucan hydrolysis by beta-1,4- and beta-1,3 glucosidase
   309 H2O + Beta-1,3/1,4-glucan (Barley, n=1500, Glc beta1->3,4 Glc) => 180 Beta-1,3/1,4-glucan (Barley, n=4, Glc beta1->3,4 Glc) + 130 Beta-1,3/1,4-glucan (Barley, n=6, Glc beta1->3,4 Glc)  (extracellular space)
   Genes: WP_027077324.1

5. Glucan hydrolysis by beta-1,4- and beta-1,3 glucosidase
   374 H2O + Beta-1,3/1,4-glucan (Barley, n=1500, Glc beta1->3,4 Glc) => 375 Beta-1,3/1,4-glucan (Barley, n=4, Glc beta1->3,4 Glc)  (extracellular space)
   Genes: WP_027077324.1

Genes: WP_027075599.1, WP_036196315.1, WP_027077324.1